# Coenzyme metabolism > prenylquinone biosynthesis > accessory protein activities > ABC1-type kinase (COQ8)

Organism: Secale cereale
Source: MapMan bin assignment (PLAZA 5.0)

Genes assigned to this bin (2):
- GWHGASIY021624
- GWHGASIY031026

Identifier: 7.8.5.2
Parent bin: Coenzyme metabolism > prenylquinone biosynthesis > accessory protein activities
